Organism: Succinivibrio dextrinosolvens DSM 3072. Proteins placed by automatic annotation (unreviewed entries).

Sub-pathway: lipid IV(A) from (3R)-3-hydroxytetradecanoyl-[acyl-carrier-protein] and UDP-N-acetyl-alpha-D-glucosamine
Step 1 of 6: acyl-[acyl-carrier-protein]--UDP-N-acetylglucosamine O-acyltransferase (EC 2.3.1.129). Genes: lpxA (SAMN02745213_01549, A0A1T4VID4)
  a (3R)-hydroxyacyl-[ACP] + UDP-N-acetyl-alpha-D-glucosamine = a UDP-3-O-[(3R)-3-hydroxyacyl]-N-acetyl-alpha-D-glucosamine + holo-[ACP] [RHEA:67812]
Step 2 of 6: UDP-3-O-acyl-N-acetylglucosamine deacetylase (EC 3.5.1.108). Genes: lpxC (SAMN02745213_02079, A0A1T4VUP4)
  a UDP-3-O-[(3R)-3-hydroxyacyl]-N-acetyl-alpha-D-glucosamine + H2O = a UDP-3-O-[(3R)-3-hydroxyacyl]-alpha-D-glucosamine + acetate [RHEA:67816]
Step 6 of 6: tetraacyldisaccharide 4'-kinase (EC 2.7.1.130). Genes: lpxK (SAMN02745213_01841, A0A1T4VQ24)
  a lipid A disaccharide + ATP = a lipid IVA + ADP + H(+) [RHEA:67840]

Pathway: lipid IV(A) biosynthesis (glycolipid biosynthesis) in Succinivibrio dextrinosolvens DSM 3072.
